Organism: Mus musculus (translated from human by orthology)

Regulation collected from pathway and interaction resources:
Ar (Androgen receptor) regulates transcription of [this gene product] [HTRIdb; PMID 20610535]

Target: Mindy4
Identifier: A0A0N4SVL4